MapMan bin: Protein modification > phosphorylation > TKL protein kinase superfamily > receptor-like protein kinase (RLCK-XII)
Species: Malus domestica
Database: MapMan bin assignment (PLAZA 5.0)
Identifier: 18.4.1.42
Parent bin: Protein modification > phosphorylation > TKL protein kinase superfamily

Genes assigned to this bin (14):
MD01G1056600, MD05G1131400, MD06G1082000, MD11G1085000, MD03G1080800, MD06G1030500, MD10G1134600, MD06G1017900, MD08G1003600, MD03G1081000, MD06G1017800, MD12G1156600, MD07G1082900, MD04G1142000
